# Lipid metabolism > lipid trafficking > endoplasmic reticulum-plastid lipid transfer > phospholipid transverse translocation > ALA-ALIS flippase complex > P4-type ATPase component ALA

Organism: Secale cereale
Source: MapMan bin assignment (PLAZA 5.0)

Genes assigned to this bin (11):
GWHGASIY000236, GWHGASIY001656, GWHGASIY007769, GWHGASIY008581, GWHGASIY009473, GWHGASIY019056, GWHGASIY019972, GWHGASIY020313, GWHGASIY038962, GWHGASIY038963, GWHGASIY040060

Identifier: 5.8.2.1.1.1
Parent bin: Lipid metabolism > lipid trafficking > endoplasmic reticulum-plastid lipid transfer > phospholipid transverse translocation > ALA-ALIS flippase complex
